Tricarboxylic acid cycle in Boletus reticuloceps

Class: Carbohydrate metabolism. Proteins placed by automatic annotation (unreviewed entries).

Sub-pathway: succinate from succinyl-CoA (ligase route)
Step 1 of 1: succinate--CoA ligase (ADP-forming) (EC 6.2.1.5). Genes: JVT61DRAFT_5816 (A0A8I2Z0Y1), JVT61DRAFT_5492 (A0A8I3AG20)
  succinate + ATP + CoA = succinyl-CoA + ADP + phosphate [RHEA:17661]

Sub-pathway: fumarate from succinate (eukaryal route)
Step 1 of 1: succinate dehydrogenase (EC 1.3.5.1). Genes: JVT61DRAFT_11969 (A0A8I2YEV7), JVT61DRAFT_2410 (A0A8I2YT15)
  a quinone + succinate = fumarate + a quinol [RHEA:40523]
